7-cyano-7-deazaguanine biosynthesis in Campylobacter jejuni subsp. jejuni NCTC 11168 = ATCC 700819

Class: Purine metabolism. Proteins placed by automatic annotation (unreviewed entries).

Member: 6-carboxytetrahydropterin synthase (EC 4.1.2.50). Genes: Cj0159c (Q0PBX8)
  7,8-dihydroneopterin 3'-triphosphate + H2O = 6-carboxy-5,6,7,8-tetrahydropterin + triphosphate + acetaldehyde + 2 H(+) [RHEA:27966]
